L-methionine biosynthesis via de novo pathway in Methylobacterium pseudosasicola

Class: Amino-acid biosynthesis. Proteins placed by automatic annotation (unreviewed entries).

Sub-pathway: L-homoserine from L-aspartate
Step 1 of 3: aspartate kinase (EC 2.7.2.4). Genes: SAMN05192568_100847 (A0A1I4JHG7)
  L-aspartate + ATP = 4-phospho-L-aspartate + ADP [RHEA:23776]
Step 2 of 3: aspartate-semialdehyde dehydrogenase (EC 1.2.1.11). Genes: asd (SAMN05192568_100861, A0A1I4JHI2)
  L-aspartate 4-semialdehyde + phosphate + NADP(+) = 4-phospho-L-aspartate + NADPH + H(+) [RHEA:24284]

Sub-pathway: L-methionine from L-homocysteine (MetH route)
Step 1 of 1: methionine synthase (EC 2.1.1.13). Genes: SAMN05192568_101033 (A0A1I4KBV8)
  (6S)-5-methyl-5,6,7,8-tetrahydrofolate + L-homocysteine = (6S)-5,6,7,8-tetrahydrofolate + L-methionine [RHEA:11172]

Sub-pathway: O-acetyl-L-homoserine from L-homoserine
Step 1 of 1: homoserine O-acetyltransferase (EC 2.3.1.31). Genes: metAA (SAMN05192568_1005134, A0A1I4I0F6), metXA (SAMN05192568_1020110, A0A1I4NFI5)
  L-homoserine + acetyl-CoA = O-acetyl-L-homoserine + CoA [RHEA:13701]

Not placed at a step:
Other members. Genes: SAMN05192568_1007108 (A0A1I4J336)
